Phospholipid metabolism in Lachnospira multipara

Class: Lipid metabolism. Proteins placed by automatic annotation (unreviewed entries).

Member: acyl phosphate:glycerol-3-phosphate acyltransferase (EC 2.3.1.275). Genes: plsY (SAMN05216537_101142, A0A1H5RNZ6)
  an acyl phosphate + sn-glycerol 3-phosphate = a 1-acyl-sn-glycero-3-phosphate + phosphate [RHEA:34075]
Member: phosphate acyltransferase (EC 2.3.1.274). Genes: plsX (SAMN05216537_101167, A0A1H5RMJ2)
  a fatty acyl-[ACP] + phosphate = an acyl phosphate + holo-[ACP] [RHEA:42292]
